Isopentenyl diphosphate biosynthesis via DXP pathway in Syntrophus gentianae

Class: Isoprenoid biosynthesis. Proteins placed by automatic annotation (unreviewed entries).

Sub-pathway: isopentenyl diphosphate from 1-deoxy-D-xylulose 5-phosphate
Step 1 of 6: 1-deoxy-D-xylulose-5-phosphate reductoisomerase (EC 1.1.1.267). Genes: dxr (SAMN04489760_12622, A0A1H7ZR50)
  2-C-methyl-D-erythritol 4-phosphate + NADP(+) = 1-deoxy-D-xylulose 5-phosphate + NADPH + H(+) [RHEA:13717]
Step 2 of 6: 2-C-methyl-D-erythritol 4-phosphate cytidylyltransferase (EC 2.7.7.60). Genes: ispD (SAMN04489760_13920, A0A1H8AQ48)
  2-C-methyl-D-erythritol 4-phosphate + CTP + H(+) = 4-CDP-2-C-methyl-D-erythritol + diphosphate [RHEA:13429]
Step 3 of 6: 4-(cytidine 5'-diphospho)-2-C-methyl-D-erythritol kinase (EC 2.7.1.148). Genes: ispE (SAMN04489760_11669, A0A1H7YII9)
  4-CDP-2-C-methyl-D-erythritol + ATP = 4-CDP-2-C-methyl-D-erythritol 2-phosphate + ADP + H(+) [RHEA:18437]
Step 4 of 6: 2-C-methyl-D-erythritol 2,4-cyclodiphosphate synthase (EC 4.6.1.12). Genes: ispF (SAMN04489760_13919, A0A1H8APN4)
  4-CDP-2-C-methyl-D-erythritol 2-phosphate = 2-C-methyl-D-erythritol 2,4-cyclic diphosphate + CMP [RHEA:23864]
Step 5 of 6: (E)-4-hydroxy-3-methylbut-2-enyl-diphosphate synthase (flavodoxin) (EC 1.17.7.3). Genes: ispG (SAMN04489760_12632, A0A1H7ZS43)
  (2E)-4-hydroxy-3-methylbut-2-enyl diphosphate + oxidized [flavodoxin] + H2O + 2 H(+) = 2-C-methyl-D-erythritol 2,4-cyclic diphosphate + reduced [flavodoxin] [RHEA:43604]
Step 6 of 6: 4-hydroxy-3-methylbut-2-enyl diphosphate reductase (EC 1.17.7.4). Genes: ispH (SAMN04489760_10871, A0A1H7WXB7)
  isopentenyl diphosphate + 2 oxidized [2Fe-2S]-[ferredoxin] + H2O = (2E)-4-hydroxy-3-methylbut-2-enyl diphosphate + 2 reduced [2Fe-2S]-[ferredoxin] + 2 H(+) [RHEA:24488]
  dimethylallyl diphosphate + 2 oxidized [2Fe-2S]-[ferredoxin] + H2O = (2E)-4-hydroxy-3-methylbut-2-enyl diphosphate + 2 reduced [2Fe-2S]-[ferredoxin] + 2 H(+) [RHEA:24825]
